Protein translocation > endoplasmic reticulum > co-translational insertion system > SRP (signal recognition particle) complex > component SRP54
Cardamine hirsuta, MapMan bin assignment (PLAZA 5.0)

Identifier: 23.3.1.1.5
Parent bin: Protein translocation > endoplasmic reticulum > co-translational insertion system > SRP (signal recognition particle) complex

Genes assigned to this bin (2):
- CARHR015840
- CARHR038890
